# Solute transport > carrier-mediated transport > ZIP family > metal cation transporter (ZTP)

Organism: Elaeis guineensis
Source: MapMan bin assignment (PLAZA 5.0)

Genes assigned to this bin (1):
- p5.00_sc00096_p0055

Identifier: 24.2.11.4
Parent bin: Solute transport > carrier-mediated transport > ZIP family
